Pathway: Virion - Ebolavirus, Lyssavirus and Morbillivirus - Strix uralensis (Ural owl)
KEGG pathway sura03265
Organism: Strix uralensis (Ural owl) (Eukaryotes > Animals > Birds > Strigiformes)
Derived from the reference map by orthology, which does not show that the pathway is active here.
Only part of this genome's gene assignments is listed here.
Class: Genetic Information Processing > Information processing in viruses

Genes
* NGFR (141953642): tumor necrosis factor receptor superfamily member 16 [K02583]
* CHRNA1 (141944967): nicotinic acetylcholine receptor alpha-1 [K04803]
* NCAM1 (141935198): neural cell adhesion molecule [K06491]
* NCAM2 (141939084): neural cell adhesion molecule [K06491]
* 141937235: C-type lectin domain family 4 member L/M [K06563]
* NECTIN4 (141936513): poliovirus receptor-related 4 [K06593]
